Riboflavin biosynthesis in Anaerobranca californiensis DSM 14826

Class: Cofactor biosynthesis. Proteins placed by automatic annotation (unreviewed entries).

Sub-pathway: 2-hydroxy-3-oxobutyl phosphate from D-ribulose 5-phosphate
Step 1 of 1: 3,4-dihydroxy-2-butanone-4-phosphate synthase (EC 4.1.99.12); GTP cyclohydrolase II (EC 3.5.4.25). Genes: ribBA (SAMN02745227_01738, A0A1M6QEW5)
  D-ribulose 5-phosphate = (2S)-2-hydroxy-3-oxobutyl phosphate + formate + H(+) [RHEA:18457]
  GTP + 4 H2O = 2,5-diamino-6-hydroxy-4-(5-phosphoribosylamino)-pyrimidine + formate + 2 phosphate + 3 H(+) [RHEA:23704]

Sub-pathway: 5-amino-6-(D-ribitylamino)uracil from GTP
Step 2 of 4: diaminohydroxyphosphoribosylaminopyrimidine deaminase (EC 3.5.4.26); 5-amino-6-(5-phosphoribosylamino)uracil reductase (EC 1.1.1.193). Genes: SAMN02745227_01736 (A0A1M6QER5)
  2,5-diamino-6-hydroxy-4-(5-phosphoribosylamino)-pyrimidine + H2O + H(+) = 5-amino-6-(5-phospho-D-ribosylamino)uracil + NH4(+) [RHEA:21868]
  5-amino-6-(5-phospho-D-ribitylamino)uracil + NADP(+) = 5-amino-6-(5-phospho-D-ribosylamino)uracil + NADPH + H(+) [RHEA:17845]

Sub-pathway: riboflavin from 2-hydroxy-3-oxobutyl phosphate and 5-amino-6-(D-ribitylamino)uracil
Step 1 of 2: 6,7-dimethyl-8-ribityllumazine synthase (EC 2.5.1.78). Genes: ribH (SAMN02745227_01739, A0A1M6QFP8)
  (2S)-2-hydroxy-3-oxobutyl phosphate + 5-amino-6-(D-ribitylamino)uracil = 6,7-dimethyl-8-(1-D-ribityl)lumazine + phosphate + 2 H2O + H(+) [RHEA:26152]
